DNA replication in Serinibacter arcticus

Class: Genetic information processing. Proteins placed by automatic annotation (unreviewed entries).

Member: ribonucleoside-diphosphate reductase (EC 1.17.4.1). Genes: nrdF (C8046_12240, A0A2U1ZWF1), C8046_12235 (A0A2U1ZWG6), SERN_1193 (A0A4Z1E1R7), SERN_1192 (A0A4Z1E2D2)
  a 2'-deoxyribonucleoside 5'-diphosphate + [thioredoxin]-disulfide + H2O = a ribonucleoside 5'-diphosphate + [thioredoxin]-dithiol [RHEA:23252]
